Organism: Marinobacter salinus. Proteins placed by automatic annotation (unreviewed entries).

Sub-pathway: sn-glycerol 3-phosphate from glycerol
Step 1 of 1: glycerol kinase (EC 2.7.1.30). Genes: glpK (BKP64_10460, A0A1D9GLN9)
  glycerol + ATP = sn-glycerol 3-phosphate + ADP + H(+) [RHEA:21644]

Pathway: glycerol degradation via glycerol kinase pathway (polyol metabolism) in Marinobacter salinus.
